Pathway: Sulfur metabolism - Gemella morbillorum
KEGG pathway gmo00920
Organism: Gemella morbillorum (Prokaryotes > Bacteria > Bacilli > Gemella)
The steps and any description are KEGG's general ones. This genome's genes are matched to them by orthology.
Class: Metabolism > Energy metabolism

## Cysteine biosynthesis, serine => cysteine (module M00021, complete in this genome)
Step 1: L-Serine => O-Acetyl-L-serine. L-Serine + Acetyl-CoA <=> O-Acetyl-L-serine + CoA (R00586, EC 2.3.1.30). Catalysed by serine O-acetyltransferase: cysE (NCTC11323_00219).
Step 2: O-Acetyl-L-serine + Hydrogen sulfide => L-Cysteine. O-Acetyl-L-serine + Hydrogen sulfide <=> L-Cysteine + Acetate (R00897, EC 2.5.1.47). Catalysed by cysteine synthase: cysK (NCTC11323_00218).

## Further reactions
* 3'-Phosphoadenylyl sulfate => Adenylyl sulfate. 3'-Phosphoadenylyl sulfate + H2O <=> Adenylyl sulfate + Orthophosphate (R00508, EC 3.1.3.7). Catalysed by bifunctional oligoribonuclease and PAP phosphatase NrnA: nrnA (NCTC11323_00446).
* O-Succinyl-L-homoserine + Hydrogen sulfide => Succinate + L-Homocysteine. O-Succinyl-L-homoserine + Hydrogen sulfide <=> L-Homocysteine + Succinate (R01288, EC 2.5.1.48). Catalysed by cystathionine gamma-synthase: metI_2 (NCTC11323_01051).
* Thiosulfate => Sulfite. Thiosulfate + Cyanide ion <=> Sulfite + Thiocyanate (R01931, EC 2.8.1.1). Catalysed by thiosulfate/3-mercaptopyruvate sulfurtransferase: cysA1 (NCTC11323_01216).
* L-Homoserine => O-Succinyl-L-homoserine. Succinyl-CoA + L-Homoserine <=> CoA + O-Succinyl-L-homoserine (R01777, EC 2.3.1.46). Catalysed by homoserine O-succinyltransferase/O-acetyltransferase: metA (NCTC11323_00275).

## Modules complete in this genome
* Cysteine biosynthesis, serine => cysteine (M00021)
